MapMan bin: RNA biosynthesis > organelle machinery > RNA polymerase activities > plastid-encoded RNA polymerase (PEP) complex > regulatory co-factor components > component TAC15
Species: Chenopodium quinoa
Database: MapMan bin assignment (MapMan store resource 546)
Identifier: 15.6.1.2.3.4
Parent bin: RNA biosynthesis > organelle machinery > RNA polymerase activities > plastid-encoded RNA polymerase (PEP) complex > regulatory co-factor components

Genes assigned to this bin (2):
- aur62006007-ra
- aur62035620-ra
